Organism: Mycolicibacterium sarraceniae. Proteins placed by automatic annotation (unreviewed entries).

Member: glucose-1-phosphate adenylyltransferase (EC 2.7.7.27). Genes: glgC (MSAR_28190, A0A7I7SSE2)
  alpha-D-glucose 1-phosphate + ATP + H(+) = ADP-alpha-D-glucose + diphosphate [RHEA:12120]
Member: maltokinase (EC 2.7.1.175). Genes: mak (MSAR_17090, A0A7I7SP89)
  D-maltose + ATP = alpha-maltose 1-phosphate + ADP + H(+) [RHEA:31915]
Other members. Genes: glgB (MSAR_30120, A0A7I7SVL2)

Pathway: glycogen biosynthesis (glycan biosynthesis) in Mycolicibacterium sarraceniae.
